Organism: Anabaenopsis elenkinii CCIBt3563. Proteins placed by automatic annotation (unreviewed entries).

Sub-pathway: isopentenyl diphosphate from 1-deoxy-D-xylulose 5-phosphate
Step 1 of 6: 1-deoxy-D-xylulose-5-phosphate reductoisomerase (EC 1.1.1.267). Genes: dxr (IM676_08420, A0A7S6RG21)
  2-C-methyl-D-erythritol 4-phosphate + NADP(+) = 1-deoxy-D-xylulose 5-phosphate + NADPH + H(+) [RHEA:13717]
Step 2 of 6: 2-C-methyl-D-erythritol 4-phosphate cytidylyltransferase (EC 2.7.7.60). Genes: ispD (IM676_05465, A0A7S6RF29)
  2-C-methyl-D-erythritol 4-phosphate + CTP + H(+) = 4-CDP-2-C-methyl-D-erythritol + diphosphate [RHEA:13429]
Step 3 of 6: 4-(cytidine 5'-diphospho)-2-C-methyl-D-erythritol kinase (EC 2.7.1.148). Genes: ispE (IM676_07495, A0A7S6RG02)
  4-CDP-2-C-methyl-D-erythritol + ATP = 4-CDP-2-C-methyl-D-erythritol 2-phosphate + ADP + H(+) [RHEA:18437]
Step 4 of 6: 2-C-methyl-D-erythritol 2,4-cyclodiphosphate synthase (EC 4.6.1.12). Genes: ispF (IM676_08135, A0A7S6RG49)
  4-CDP-2-C-methyl-D-erythritol 2-phosphate = 2-C-methyl-D-erythritol 2,4-cyclic diphosphate + CMP [RHEA:23864]
Step 5 of 6: (E)-4-hydroxy-3-methylbut-2-enyl-diphosphate synthase (ferredoxin) (EC 1.17.7.1). Genes: ispG (IM676_05445, A0A7S6RFA7)
  (2E)-4-hydroxy-3-methylbut-2-enyl diphosphate + 2 oxidized [2Fe-2S]-[ferredoxin] + H2O = 2-C-methyl-D-erythritol 2,4-cyclic diphosphate + 2 reduced [2Fe-2S]-[ferredoxin] + H(+) [RHEA:26119]
Step 6 of 6: 4-hydroxy-3-methylbut-2-enyl diphosphate reductase (EC 1.17.7.4). Genes: ispH (IM676_18540, A0A7S6U3Q1)
  isopentenyl diphosphate + 2 oxidized [2Fe-2S]-[ferredoxin] + H2O = (2E)-4-hydroxy-3-methylbut-2-enyl diphosphate + 2 reduced [2Fe-2S]-[ferredoxin] + 2 H(+) [RHEA:24488]
  dimethylallyl diphosphate + 2 oxidized [2Fe-2S]-[ferredoxin] + H2O = (2E)-4-hydroxy-3-methylbut-2-enyl diphosphate + 2 reduced [2Fe-2S]-[ferredoxin] + 2 H(+) [RHEA:24825]

Pathway: isopentenyl diphosphate biosynthesis via DXP pathway (isoprenoid biosynthesis) in Anabaenopsis elenkinii CCIBt3563.
